Organism: Brevibacterium antiquum. Proteins placed by automatic annotation (unreviewed entries).

Sub-pathway: S-adenosyl-L-methionine from L-methionine
Step 1 of 1: methionine adenosyltransferase (EC 2.5.1.6). Genes: metK (BANT10_00214, A0A2H1HQ40)
  L-methionine + ATP + H2O = S-adenosyl-L-methionine + phosphate + diphosphate [RHEA:21080]

Pathway: S-adenosyl-L-methionine biosynthesis (amino-acid biosynthesis) in Brevibacterium antiquum.
